Chlorophyll cycle

Organism: Fragaria vesca
Source: Plant Reactome R-FVE-1119320; GO: chlorophyll cycle (GO:0033354)

Inferred computationally, by protein orthology, from the curated rice pathway; names of forms and residue numbers follow that pathway's proteins.

Parent pathway: Cofactor biosyntheses

Steps:

Reaction 1: chlorophyll a+diphosphate->chlorophyllide a+phytyl-PP
Reaction: chlorophyll a + PPi -> chlorophyllide a + phytyl-PP
Location: plastid stroma
Where:
  phytyl-PP = (E)-3,7,11,15-tetramethylhexadec-2-en-1-yl diphosphate